One subsystem of 1000568.3 (emmamglass/ProbioticsAndWomensHealth), a genome-scale metabolic model of Megasphaera lornae: 7 reactions and 9 genes.
The model file names no subsystems; reactions are grouped by the subsystem or pathway that their identifiers have in BiGG, VMH, KEGG or MetaCyc, so a group may be only a fragment of its pathway.
The model names genes by KEGG entries, such as lst:LSS_02669. These are probably homologs, not this organism's own genes.

1. Phsophatidyl-L-serine carboxy-lyase, EC 4.1.1.65
   ps_BS + H+ ⇌ Phosphatidylethanolamine + CO2  (cytosol)
   Genes: lst:LSS_02669 or lbj:LBJ_1632 or med:MELS_0021

2. Phosphatidylethanolamine phosphatidohydrolase, EC 3.1.4.4
   H2O + Phosphatidylethanolamine ⇌ 1,2-diacyl-sn-glycerol 3-phosphate + H+ + Aminoethanol  (cytosol)
   Genes: fsi:Flexsi_0525 or nwa:Nwat_1713 or hna:Hneap_2217

3. Phosphatidylcholine phosphatidohydrolase, EC 3.1.4.4
   Lecithin + H2O ⇌ Choline + H+ + 1,2-diacyl-sn-glycerol 3-phosphate  (cytosol)
   Genes: fsi:Flexsi_0525 or nwa:Nwat_1713 or hna:Hneap_2217

4. CTP:phosphatidate cytidyltransferase, EC 2.7.7.41
   CTP + 1,2-diacyl-sn-glycerol 3-phosphate ⇌ PPi + CDP-diacylglycerol  (cytosol)
   Genes: meg:DKB62_00550

5. Glycerophosphodiester phosphodiesterase (Glycerophosphoethanolamine), EC 3.1.4.2, 3.1.4.46
   Glycerophosphoethanolamine + H2O → H+ + Glycerol-3-phosphate + Aminoethanol  (cytosol)
   Genes: med:MELS_2158

6. RXN-6841, EC 1.1.5.3, 1.1.99.5
   FAD + Glycerol-3-phosphate ⇌ Glycerone-phosphate + FADH2  (cytosol)
   Genes: med:MELS_0640

7. Sn-Glycero-3-Phosphocholine Glycerophosphohydrolase, EC 3.1.4.2, 3.1.4.46
   Glycerophosphocholine + H2O → H+ + Glycerol-3-phosphate + Choline  (cytosol)
   Genes: med:MELS_2158

Genes: med:MELS_0640, lst:LSS_02669, lbj:LBJ_1632, med:MELS_0021, fsi:Flexsi_0525, nwa:Nwat_1713, hna:Hneap_2217, meg:DKB62_00550, med:MELS_2158

Subsystem: Glycerophospholipid metabolism